Clusters of the STRING functional association network
Organism: Bacteroides caccae

Mixed, incl. Biotin and thiamin synthesis-associated domain, and [FeFe] hydrogenase, group B1/B3: ptpA_5, mnmE_1, thiH_2, bioB_1, CUP31244.1, CUP31281.1, CUQ19773.1, CUQ19795.1, CUQ19814.1, bioB_2, thiH_3, mnmE_2
Biotin and thiamin synthesis-associated domain, and [FeFe] hydrogenase, group B1/B3: ptpA_5, mnmE_1, thiH_2, bioB_1, CUP31244.1
Biotin and thiamin synthesis-associated domain, and [FeFe] hydrogenase, group B1/B3: CUQ19795.1, CUQ19814.1, bioB_2, thiH_3, mnmE_2
Mixed, incl. Biotin metabolism, and C-acyltransferase activity: bioF_1, CUQ11577.1, phnP, CUQ11649.1, CUQ11673.1, kbl, CUQ11743.1, bioA, bioF_2, CUQ13604.1, bioC, bioD1
Biotin biosynthesis, and Cys/Met metabolism PLP-dependent enzyme: bioA, bioF_2, CUQ13604.1, bioC, bioD1
Mixed, incl. C-acyltransferase activity, and Protein of unknown function DUF3352: CUQ11577.1, phnP, CUQ11649.1, CUQ11673.1, kbl, CUQ11743.1
Mixed, incl. Base excision repair, and Exodeoxyribonuclease III activity: corA_2, tdcG, CUP03265.1, ktrA, ktrB, trpB_1, nfo, CUP09242.1, CUP09294.1, mntH, exoA, CUP09442.1, serB, nth, CUP77496.1, ung_1, CUP98457.1, corC, ssb_2, mutY, hup1, CUQ08272.1, ung_2
Mixed, incl. Base excision repair, and Exodeoxyribonuclease III activity: corA_2, tdcG, CUP03265.1, ktrA, ktrB, trpB_1, nfo, CUP09242.1, CUP09294.1, mntH, exoA, CUP09442.1, serB, nth, CUP77496.1, ung_1, CUQ08272.1, ung_2
Base excision repair, and Exodeoxyribonuclease III activity: nfo, exoA, nth, CUP77496.1, ung_1, CUQ08272.1, ung_2
Mixed, incl. Cation transporter, and CorA, cytoplasmic domain: corA_2, tdcG, CUP03265.1, ktrA, ktrB, trpB_1, serB
Mixed, incl. HhH-GPD domain, and Positive regulation of catalytic activity: CUP98457.1, corC, ssb_2, mutY, hup1
Mixed, incl. Isoprenoid metabolic process, and TAT protein transport complex: ispB, uppS, ispE, CUP50959.1, tatC2, tatA, CUP51086.1, dxs_1, trkA, trkG, CUP51215.1, ispD, minD, trmB, ilvE_2, xseB, xseA, aprN, CUP56792.1, CUP56820.1, CUP56854.1, CUP56892.1, ispF, ycgM, rex, yciH, ispH, CUP92419.1, dxr, dxs_2, ispG
Mixed, incl. Isoprenoid metabolic process, and TAT protein transport complex: ispB, uppS, ispE, CUP50959.1, tatC2, tatA, CUP51086.1, dxs_1, trkA, trkG, CUP51215.1, ispD, CUP56892.1, ispF, ycgM, rex, yciH, ispH, CUP92419.1, dxr, dxs_2, ispG
Terpenoid backbone biosynthesis: ispB, uppS, ispE, dxs_1, ispD, ispF, ispH, CUP92419.1, dxr, dxs_2, ispG
Isopentenyl diphosphate metabolic process: ispE, ispD, ispF, ispH, ispG
Mixed, incl. TAT protein transport complex, and Potassium ion transmembrane transport: CUP50959.1, tatC2, tatA, CUP51086.1, trkA, trkG, CUP51215.1
Mixed, incl. Exodeoxyribonuclease VII complex, and Subtilase family: minD, trmB, ilvE_2, xseB, xseA, aprN
Mostly uncharacterized, incl. P-type ATPase, subfamily IB, and Outer membrane protein beta-barrel domain: pacS, CUO84453.1, CUO84497.1, CUO84529.1, CUO84562.1, CUO84644.1, CUO95678.1, CUO95708.1, trxA, trxA_1, tilS, feoB, CUP41264.1, CUQ14799.1, ziaA, CUQ14863.1, CUQ16637.1, priA, CUQ16695.1, yfkJ, CUQ19277.1, fieF
Mixed, incl. Disulfide oxidoreductase activity, and TTHA1013/TTHA0281-like: CUO95678.1, CUO95708.1, trxA, trxA_1, CUQ14799.1, ziaA, CUQ14863.1
Ribosomal subunit, and Protein transport by the Sec complex: rplR, rpsE, rpmD, rplO, secY
Mixed, incl. Heavy-metal-associated domain, and PP-loop family: pacS, CUO84453.1, CUO84497.1, CUO84529.1, CUO84562.1, CUO84644.1, tilS, feoB, CUP41264.1, CUQ19277.1, fieF
Mixed, incl. Heavy-metal-associated domain, and Aldehyde catabolic process: pacS, CUO84453.1, CUO84497.1, CUO84529.1, CUO84562.1, CUO84644.1
Mixed, incl. PP-loop family, and Nucleoside recognition: tilS, feoB, CUP41264.1, CUQ19277.1, fieF
Mixed, incl. Glycerophospholipid metabolism, and Haloacid dehalogenase-like hydrolase: CUO50522.1, lgt, CUO51598.1, engD, CUO51734.1, araJ, CUO51811.1, yadS, wecB_1, CUO86905.1, rarA, hprA, plsC, dagK_1, gph, cdsA, ppaX, CUP75383.1, spr, drrA, CUP75485.1, CUP75521.1, dagK_2, gpsA
Mixed, incl. Glycerophospholipid metabolism, and Haloacid dehalogenase-like hydrolase: CUO50522.1, yadS, wecB_1, CUO86905.1, rarA, hprA, plsC, dagK_1, gph, cdsA, ppaX, CUP75383.1, spr, drrA, CUP75485.1, CUP75521.1, dagK_2, gpsA
Mixed, incl. Haloacid dehalogenase-like hydrolase, and NlpC/P60 family: yadS, wecB_1, CUO86905.1, rarA, hprA, gph, ppaX, CUP75383.1, spr, drrA, CUP75485.1, CUP75521.1
Mixed, incl. NlpC/P60 family, and TraB/PrgY/GumN family: CUP75383.1, spr, drrA, CUP75485.1, CUP75521.1
Glycerophospholipid metabolism: CUO50522.1, plsC, dagK_1, cdsA, dagK_2, gpsA
Mixed, incl. OBG-type guanine nucleotide-binding (G) domain, and Pantothenate biosynthesis: lgt, CUO51598.1, engD, CUO51734.1, araJ, CUO51811.1
Mixed, incl. Sulfur metabolism, and Regulator of K+ conductance, C-terminal: CUO56423.1, asnC_1, fklB_1, fklB_2, yrrK, CUO92428.1, CUO92465.1, CUO92495.1, cysN, cysD, cysC, CUO92649.1, cysQ, CUO92718.1, CUP11414.1, CUP11443.1, CUP24134.1, fabG_2, sdcS_1, CUP27754.1, nrnA
Mixed, incl. Sulfur metabolism, and RNA 5-end processing: yrrK, CUO92428.1, CUO92465.1, CUO92495.1, cysN, cysD, cysC, CUO92649.1, cysQ, CUO92718.1, nrnA
Sulfur metabolism: cysN, cysD, cysC, cysQ, nrnA
Small ribosomal subunit, and rRNA-binding: rpsB, rpsO, rpsL, rpsG, rpsJ, rpsC, rpsQ, rpsN, rpsH, rpsM, rpsK, rpsD
Mixed, incl. Peptidyl-prolyl cis-trans isomerase, FKBP-type, N-terminal, and Cellular response to iron ion starvation: CUO56423.1, asnC_1, fklB_1, fklB_2, CUP24134.1, fabG_2
Mixed, incl. Ferritin-like diiron domain, and Cation/H+ exchanger: rbr, CUO48998.1, ychM, pepT, ybaL_1, hit_1, CUO96052.1, rbr3A, perR, CUO96182.1, CUO96572.1, ywrO, nspC, kefB, ftnA_1, yhgN_3, ftnA_2, fbaB_2, gpmA_2, CUQ03138.1, sigM_7, pfkA_2, ybaL_2, malP_1, CUQ03302.1, mgsA_2, CUQ03425.1, CUQ15117.1, rd, CUQ15203.1, ribF, CUQ15296.1
Mixed, incl. Cation/H+ exchanger, and Ferritin: pepT, ybaL_1, hit_1, ywrO, nspC, kefB, ftnA_1, yhgN_3, ftnA_2, fbaB_2, gpmA_2, CUQ03138.1, sigM_7, pfkA_2, ybaL_2, malP_1, CUQ03302.1, mgsA_2, CUQ03425.1
Mixed, incl. Ferritin, and Glycolytic process: ftnA_1, yhgN_3, ftnA_2, fbaB_2, gpmA_2, CUQ03138.1, sigM_7, pfkA_2, ybaL_2, malP_1, CUQ03302.1, mgsA_2
Mixed, incl. Carbohydrate phosphorylase, and Phosphofructokinase, conserved site: sigM_7, pfkA_2, ybaL_2, malP_1, CUQ03302.1
Mixed, incl. Ferritin, and Phosphoglycerate mutase 1: ftnA_1, yhgN_3, ftnA_2, fbaB_2, gpmA_2, CUQ03138.1
Mixed, incl. Cation/H+ exchanger, and HIT domain: pepT, ybaL_1, hit_1, ywrO, nspC, kefB
